Pathway: Glycine, serine and threonine metabolism - Marinobacter flavimaris
KEGG pathway mfli00260
Organism: Marinobacter flavimaris (Prokaryotes > Bacteria > other Gammaproteobacteria > Marinobacter)
Derived from the reference map by orthology, which does not show that the pathway is active here.
Only part of this genome's gene assignments is listed here.
Class: Metabolism > Amino acid metabolism

Ectoine biosynthesis, aspartate => ectoine (module M00033, complete in this genome):
1. L-Aspartate => 4-Phospho-L-aspartate. Reaction R00480.
2. 4-Phospho-L-aspartate => L-Aspartate 4-semialdehyde. L-Aspartate 4-semialdehyde + Orthophosphate + NADP+ <=> 4-Phospho-L-aspartate + NADPH + H+ (R02291, EC 1.2.1.11). Catalysed by aspartate-semialdehyde dehydrogenase: asd (ACGK9W_07000).
3. L-Aspartate 4-semialdehyde => L-2,4-Diaminobutanoate. L-Glutamate + L-Aspartate 4-semialdehyde <=> 2-Oxoglutarate + L-2,4-Diaminobutanoate (R06977, EC 2.6.1.76). Catalysed by diaminobutyrate-2-oxoglutarate transaminase: ectB (ACGK9W_17440).
4. L-2,4-Diaminobutanoate => N(gamma)-Acetyldiaminobutyrate. L-2,4-Diaminobutanoate + Acetyl-CoA <=> N(gamma)-Acetyldiaminobutyrate + CoA (R06978, EC 2.3.1.178). Catalysed by L-2,4-diaminobutyric acid acetyltransferase: ectA (ACGK9W_17435).
5. N(gamma)-Acetyldiaminobutyrate => Ectoine. N(gamma)-Acetyldiaminobutyrate <=> H2O + Ectoine (R06979, EC 4.2.1.108). Catalysed by L-ectoine synthase: ACGK9W_17110.

Serine biosynthesis, glycerate-3P => serine (module M00020, complete in this genome):
1. 3-Phospho-D-glycerate <=> 3-Phosphonooxypyruvate. 3-Phospho-D-glycerate + NAD+ <=> 3-Phosphonooxypyruvate + NADH + H+ (R01513, EC 1.1.1.95). Catalysed by D-3-phosphoglycerate dehydrogenase / 2-oxoglutarate reductase: serA (ACGK9W_10620).
2. 3-Phosphonooxypyruvate <=> O-Phospho-L-serine. O-Phospho-L-serine + 2-Oxoglutarate <=> 3-Phosphonooxypyruvate + L-Glutamate (R04173, EC 2.6.1.52). Catalysed by phosphoserine aminotransferase: serC (ACGK9W_04345).
3. O-Phospho-L-serine => L-Serine. O-Phospho-L-serine + H2O <=> L-Serine + Orthophosphate (R00582, EC 3.1.3.3). Catalysed by phosphoserine phosphatase: serB (ACGK9W_10465); phosphoserine / homoserine phosphotransferase: thrH (ACGK9W_07095).

Threonine biosynthesis, aspartate => homoserine => threonine (module M00018, partly present):
1. L-Aspartate => 4-Phospho-L-aspartate. Reaction R00480.
2. 4-Phospho-L-aspartate => L-Aspartate 4-semialdehyde. Reaction R02291 (asd), as in step 2 of module M00033.
3. L-Aspartate 4-semialdehyde <=> L-Homoserine. L-Homoserine + NAD+ <=> L-Aspartate 4-semialdehyde + NADH + H+ (R01773, EC 1.1.1.3). Catalysed by homoserine dehydrogenase: ACGK9W_01145. Alternatively: L-Homoserine + NADP+ <=> L-Aspartate 4-semialdehyde + NADPH + H+ (R01775, EC 1.1.1.3). Catalysed by homoserine dehydrogenase: ACGK9W_01145.
4. L-Homoserine => O-Phospho-L-homoserine. ATP + L-Homoserine <=> ADP + O-Phospho-L-homoserine (R01771, EC 2.7.1.39). Catalysed by phosphoserine / homoserine phosphotransferase: thrH.
5. O-Phospho-L-homoserine => L-Threonine. O-Phospho-L-homoserine + H2O <=> L-Threonine + Orthophosphate (R01466, EC 4.2.3.1). Catalysed by threonine synthase: thrC (ACGK9W_01150).

Further reactions:
Glycine <=> L-Serine. 5,10-Methylenetetrahydrofolate + Glycine + H2O <=> Tetrahydrofolate + L-Serine (R00945, EC 2.1.2.1). Catalysed by glycine hydroxymethyltransferase: glyA (ACGK9W_21115).
L-Serine => Pyruvate. L-Serine <=> Pyruvate + Ammonia (R00220, EC 4.3.1.19). Catalysed by threonine dehydratase: ilvA (ACGK9W_14120).
Betaine aldehyde => Betaine. Betaine aldehyde + NAD+ + H2O <=> Betaine + NADH + 2 H+ (R02565, EC 1.2.1.8). Catalysed by betaine-aldehyde dehydrogenase: betB (ACGK9W_16375).
Betaine aldehyde => Betaine. Betaine aldehyde + NADP+ + H2O <=> Betaine + NADPH + 2 H+ (R02566, EC 1.2.1.8). Catalysed by betaine-aldehyde dehydrogenase: betB.
Ectoine => 5-Hydroxyectoine. Ectoine + 2-Oxoglutarate + Oxygen <=> 5-Hydroxyectoine + Succinate + CO2 (R08050, EC 1.14.11.55). Catalysed by ectoine hydroxylase: thpD (ACGK9W_16660).
L-Threonine => 2-Oxobutanoate. L-Threonine <=> 2-Oxobutanoate + Ammonia (R00996, EC 4.3.1.19). Catalysed by threonine dehydratase: ilvA.
L-Serine => Phosphatidylserine. CDP-diacylglycerol + L-Serine <=> CMP + Phosphatidylserine (R01800, EC 2.7.8.8). Catalysed by CDP-diacylglycerol---serine O-phosphatidyltransferase: pssA (ACGK9W_21330).
L-Serine => L-Tryptophan. L-Serine + Indoleglycerol phosphate <=> L-Tryptophan + D-Glyceraldehyde 3-phosphate + H2O (R02722, EC 4.2.1.20). Catalysed by tryptophan synthase alpha chain: trpA (ACGK9W_06975).
2-Phospho-D-glycerate <=> 3-Phospho-D-glycerate (R01518, EC 5.4.2.12). Catalysed by 2,3-bisphosphoglycerate-independent phosphoglycerate mutase: gpmM (ACGK9W_13175).

Other genes on the map:
gcvH (ACGK9W_20975): glycine cleavage system H protein [K02437]

Modules complete in this genome:
Serine biosynthesis, glycerate-3P => serine (M00020)
Ectoine biosynthesis, aspartate => ectoine (M00033)
